Inositol phosphate metabolism - Acinetobacter guillouiae
KEGG pathway agu00562
Organism: Acinetobacter guillouiae (Prokaryotes > Bacteria > other Gammaproteobacteria > Acinetobacter)
The steps and any description are KEGG's general ones. This genome's genes are matched to them by orthology.
Class: Metabolism > Carbohydrate metabolism

Reactions
  1D-myo-Inositol 3-phosphate => myo-Inositol. 1D-myo-Inositol 3-phosphate + H2O <=> myo-Inositol + Orthophosphate (R01187, EC 3.1.3.25). Catalysed by myo-inositol-1(or 4)-monophosphatase: suhB (AS4_39430).
  1-Phosphatidyl-D-myo-inositol => Inositol 1-phosphate. 1-Phosphatidyl-D-myo-inositol + H2O <=> Inositol 1-phosphate + 1,2-Diacyl-sn-glycerol (R03332, EC 3.1.4.3). Catalysed by phospholipase C: AS4_34240, AS4_42730.
  Inositol 1-phosphate => myo-Inositol. Inositol 1-phosphate + H2O <=> myo-Inositol + Orthophosphate (R01185, EC 3.1.3.25). Catalysed by myo-inositol-1(or 4)-monophosphatase: suhB.
  3-Oxopropanoate => Acetyl-CoA. 3-Oxopropanoate + CoA + NAD+ <=> Acetyl-CoA + CO2 + NADH + H+ (R00705, EC 1.2.1.18, 1.2.1.27). Catalysed by malonate-semialdehyde dehydrogenase (acetylating) / methylmalonate-semialdehyde dehydrogenase: mmsA (AS4_07960), mmsA (AS4_11540), mmsA (AS4_21950), mmsA (AS4_30130).
  3-Oxopropanoate => Acetyl-CoA. 3-Oxopropanoate + CoA + NADP+ <=> Acetyl-CoA + CO2 + NADPH + H+ (R00706, EC 1.2.1.18). Catalysed by malonate-semialdehyde dehydrogenase (acetylating) / methylmalonate-semialdehyde dehydrogenase: mmsA.
  Glycerone phosphate => D-Glyceraldehyde 3-phosphate. D-Glyceraldehyde 3-phosphate <=> Glycerone phosphate (R01015, EC 5.3.1.1). Catalysed by triosephosphate isomerase (TIM): tpiA (AS4_03170).
  myo-Inositol 4-phosphate => myo-Inositol. myo-Inositol 4-phosphate + H2O <=> myo-Inositol + Orthophosphate (R01186, EC 3.1.3.25). Catalysed by myo-inositol-1(or 4)-monophosphatase: suhB.
